Fatty acid biosynthesis in Flavobacterium reichenbachii

Class: Lipid metabolism. Proteins placed by automatic annotation (unreviewed entries).

Member: enoyl-[acyl-carrier-protein] reductase (NADH) (EC 1.3.1.9); trans-2-enoyl-CoA reductase (NAD(+)) (EC 1.3.1.44). Genes: fabV (IW19_02345, A0A085ZJ24)
  a 2,3-saturated acyl-[ACP] + NAD(+) = a (2E)-enoyl-[ACP] + NADH + H(+) [RHEA:10240]
  a 2,3-saturated acyl-CoA + NAD(+) = a (2E)-enoyl-CoA + NADH + H(+) [RHEA:18177]
Member: beta-ketoacyl-[acyl-carrier-protein] synthase III (EC 2.3.1.180). Genes: fabH (IW19_04680, A0A085ZKA4), fabH (IW19_06255, A0A085ZL45)
  malonyl-[ACP] + acetyl-CoA + H(+) = 3-oxobutanoyl-[ACP] + CO2 + CoA [RHEA:12080]
Member: 3-oxoacyl-[acyl-carrier-protein] reductase (EC 1.1.1.100). Genes: IW19_02990 (A0A085ZJE2)
  a (3R)-hydroxyacyl-[ACP] + NADP(+) = a 3-oxoacyl-[ACP] + NADPH + H(+) [RHEA:17397]
Member: beta-ketoacyl-[acyl-carrier-protein] synthase I (EC 2.3.1.41); beta-ketoacyl-[acyl-carrier-protein] synthase II (EC 2.3.1.179). Genes: IW19_18135 (A0A085ZS94)
  a fatty acyl-[ACP] + malonyl-[ACP] + H(+) = a 3-oxoacyl-[ACP] + holo-[ACP] + CO2 [RHEA:22836]
  (9Z)-hexadecenoyl-[ACP] + malonyl-[ACP] + H(+) = 3-oxo-(11Z)-octadecenoyl-[ACP] + holo-[ACP] + CO2 [RHEA:55040]
Other members. Genes: IW19_04685 (A0A085ZKA5), acpP (IW19_18140, A0A085ZS95), acpP (IW19_18350, A0A085ZSD2)
